MapMan bin: Solute transport > carrier-mediated transport > CDF superfamily > CaCA family > magnesium cation:proton antiporter (MHX)
Species: Marchantia polymorpha
Database: MapMan bin assignment (PLAZA 5.0)
Identifier: 24.2.9.1.3
Parent bin: Solute transport > carrier-mediated transport > CDF superfamily > CaCA family

Genes assigned to this bin (1):
- Mapoly0134s0038
